Huntington disease - Acinonyx jubatus (cheetah)
KEGG pathway aju05016
Organism: Acinonyx jubatus (cheetah) (Eukaryotes > Animals > Mammals > Carnivora)
Projected from a reference pathway through KEGG orthologs, so not all of it need apply to this organism.
Class: Human Diseases > Neurodegenerative disease

Huntington disease (HD) is an autosomal-dominant neurodegenerative disorder that primarily affects medium spiny striatal neurons (MSN). The symptoms are choreiform, involuntary movements, personality changes and dementia. HD is caused by a CAG repeat expansion in the IT15 gene, which results in a long stretch of polyglutamine (polyQ) close to the amino-terminus of the HD protein huntingtin (Htt). Mutant Htt (mHtt) has effects both in the cytoplasm and in the nucleus. Full-length huntingtin is cleaved by proteases in the cytoplasm, leading to the formation of cytoplasmic and neuritic aggregates. mHtt also alters vesicular transport and recycling, causes cytosolic and mitochondrial Ca2+  overload, triggers endoplasmic reticulum stress through proteasomal dysfunction, and impairs autophagy function, increasing neuronal death susceptibility. N-terminal fragments containing the polyQ strech translocate to the nucleus where they impair transcription and induce neuronal death.

Interactions and regulation (reference wiring, genes placed by orthology)
  HTT has lost its interaction with REST.
  The complex of REST + RCOR1 + SIN3A + HDAC2/HDAC1 represses expression of BDNF.
  HTT has lost its interaction with the complex of CLTA group (CLTA, CLTB, CLTC, CLTCL1) + AP2A1 group (AP2A1, AP2A2, AP2B1, AP2M1, AP2S1) + HIP1.
  HTT activates MAPK9/MAPK10/MAPK8.
  MAPK9/MAPK10/MAPK8 inhibits KIF5C group (KIF5C, KIF5A, KIF5B, KLC3, KLC4) by phosphorylation.
  HTT has lost its interaction with HIP1.
  The complex of HIP1 + IFT57 + CASP8 activates CASP3.
  The complex of CREB1 group (CREB1, CREB3L2, CREB3L3, CREB3L1, CREB3, CREB3L4, CREB5) + HTT + TAF4/TAF4B has lost its interaction with PPARGC1A.
  PPARGC1A has lost its interaction with TFAM, NRF1, SOD1, SOD2 and GPX3 group (GPX3, GPX2, GPX1, GPX8, GPX7, GPX6, 106989578 [gpx]).
  HTT inhibits STX1A.
  STX1A inhibits CACNA1B.
  The complex of HTT + TP53 induces expression of BAX and BBC3.
  L-Glutamate activates GRM5, GRIN1/GRIN2B and GRIA1 group (GRIA1, GRIA2, GRIA3, GRIA4).
  GRM5 activates GNAQ.
  GNAQ activates PLCB2 group (PLCB2, PLCB4, PLCB1, PLCB3).
  PLCB2 group activates D-myo-Inositol 1,4,5-trisphosphate.
  D-myo-Inositol 1,4,5-trisphosphate activates ITPR1.
  DLG4 activates GRIN1/GRIN2B.
  Calcium cation activates TGM2.
  HTT activates ITPR1.
  HTT inhibits SDHA group (SDHA, SDHB, SDHC, SDHD) and CYTB group (CYTB, 106975763 [UQCRFS1], 106965683 [CYC1], 106979218 [QCR1], 106970509 [QCR2], 106973356 [QCR6], 106983863 [QCR7], 106970708 [QCR8], 106985465 [QCR9], 106983706 [QCR10]).
  HTT indirectly inhibits KCNJ10.
  The complex of ERN1 + TRAF2 activates MAP3K5.
  MAP3K5 activates MAP2K7.
  MAP2K7 activates MAPK9/MAPK10/MAPK8 by phosphorylation.
  HTT activates MAP3K10.
  HTT inhibits the complex of PSMA6 group (PSMA6, PSMA2, PSMA4, PSMA7, PSMA8, PSMA5, PSMA1, PSMA3, PSMB6, PSMB7, PSMB3, PSMB2, PSMB5, PSMB1, PSMB4) + PSMC2 group (PSMC2, PSMC1, PSMC4, PSMC6, PSMC3, PSMC5, PSMD2, PSMD1, PSMD3, PSMD9, PSMD12, PSMD11, PSMD6, PSMD7, PSMD13, PSMD4, PSMD14, PSMD8, ADRM1, SEM1, 113598549 [SHFM1]).
  MAP3K10 activates MAP2K7 by phosphorylation.
  106973875 [CYC] group (106973875 [CYC], 106982840 [CYC], 106986613 [CYC], 128316364 [CYC]) activates CASP9.
  CASP9 activates CASP3.
  APAF1 activates CASP9.
  MTOR inhibits the complex of ULK1/ULK2 + ATG13 + RB1CC1 + ATG101 by phosphorylation.
  AMBRA1 activates BECN1/BECN2 by phosphorylation.
  HTT inhibits BECN1/BECN2.
  ATG2A/ATG2B binds WIPI1/WIPI2.
  RB1CC1 activates the complex of BECN1/BECN2 + PIK3R4 + NRBF2 + PIK3C3 + ATG14 by phosphorylation.
  The complex of BECN1/BECN2 + PIK3R4 + NRBF2 + PIK3C3 + ATG14 activates 1-Phosphatidyl-1D-myo-inositol 3-phosphate.
  1-Phosphatidyl-1D-myo-inositol 3-phosphate activates WIPI1/WIPI2.

Genes
  SDHA (106988566): succinate dehydrogenase [ubiquinone] flavoprotein subunit, mitochondrial isoform X1 [K00234; EC 1.3.5.1]
  SDHB (106975612): succinate dehydrogenase [ubiquinone] iron-sulfur subunit, mitochondrial isoform X1 [K00235; EC 1.3.5.1]
  SDHC (106978541): succinate dehydrogenase (ubiquinone) cytochrome b560 subunit [K00236]
  SDHD (106984276): succinate dehydrogenase (ubiquinone) membrane anchor subunit [K00237]
  106975763: cytochrome b-c1 complex subunit Rieske, mitochondrial [K00411; EC 7.1.1.8]
  CYTB (2654014): ubiquinol-cytochrome c reductase cytochrome b subunit [K00412]
  106965683: ubiquinol-cytochrome c reductase cytochrome c1 subunit [K00413]
  106979218: cytochrome b-c1 complex subunit 1, mitochondrial isoform X1 [K00414]
  106970509: cytochrome b-c1 complex subunit 2, mitochondrial [K00415]
  106973356: ubiquinol-cytochrome c reductase subunit 6 [K00416]
  106983863: ubiquinol-cytochrome c reductase subunit 7 [K00417]
  106970708: ubiquinol-cytochrome c reductase subunit 8 [K00418]
  106985465: ubiquinol-cytochrome c reductase subunit 9 [K00419]
  106983706: ubiquinol-cytochrome c reductase subunit 10 [K00420]
  GPX3 (106967653): glutathione peroxidase 3 [K00432; EC 1.11.1.9]
  GPX2 (106971336): glutathione peroxidase 2 [K00432; EC 1.11.1.9]
  GPX1 (106979275): glutathione peroxidase 1 [K00432; EC 1.11.1.9]
  GPX8 (106987318): probable glutathione peroxidase 8 isoform X1 [K00432; EC 1.11.1.9]
  GPX7 (106987882): glutathione peroxidase 7 isoform X1 [K00432; EC 1.11.1.9]
  GPX6 (106989577): glutathione peroxidase 6 isoform X1 [K00432; EC 1.11.1.9]
  106989578: epididymal secretory glutathione peroxidase [K00432; EC 1.11.1.9]
  PIK3C3 (106972936): phosphatidylinositol 3-kinase catalytic subunit type 3 [K00914; EC 2.7.1.137]
  APAF1 (106973746): apoptotic protease-activating factor [K02084]
  ATP8 (2654016): F-type H+-transporting ATPase subunit 8 [K02125]
  ATP6 (2654017): F-type H+-transporting ATPase subunit a [K02126]
  ATP5PB (106969635): F-type H+-transporting ATPase subunit b [K02127]
  ATP5MC3 (106988091): ATP synthase F(0) complex subunit C3, mitochondrial [K02128]
  ATP5PF (106983463): F-type H+-transporting ATPase subunit 6 [K02131]
  ATP5F1A (106972958): F-type H+-transporting ATPase subunit alpha [K02132]
  ATP5F1B (106986914): ATP synthase subunit beta, mitochondrial [K02133; EC 7.1.2.2]
  ATP5F1D (106983723): F-type H+-transporting ATPase subunit delta [K02134]
  ATP5F1E (106969917): F-type H+-transporting ATPase subunit epsilon [K02135]
  113603003: F-type H+-transporting ATPase subunit epsilon [K02135]
  ATP5F1C (106981258): F-type H+-transporting ATPase subunit gamma [K02136]
  ATP5PO (106966448): F-type H+-transporting ATPase subunit O [K02137]
  ATP5PD (106987799): F-type H+-transporting ATPase subunit d [K02138]
  BAX (106988699): apoptosis regulator BAX [K02159]
  CASP3 (106979326): caspase-3 isoform X3 [K02187; EC 3.4.22.56]
  COX1 (2654020): cytochrome c oxidase subunit I [K02256; EC 7.1.1.9]
  COX2 (2654015): cytochrome c oxidase subunit 2 [K02261]
  COX3 (2654021): cytochrome c oxidase subunit 3 [K02262]
  106986011: cytochrome c oxidase subunit 4 isoform 2, mitochondrial isoform X2 [K02263]
  106971690: cytochrome c oxidase subunit 6A1, mitochondrial [K02266]
  106976368: cytochrome c oxidase subunit 6A1, mitochondrial-like [K02266]
  106979089: cytochrome c oxidase subunit 6A2, mitochondrial [K02266]
  113593345: cytochrome c oxidase subunit 6B2 isoform X1 [K02267]
  106980041: cytochrome c oxidase subunit 6c [K02268]
  106980214: cytochrome c oxidase subunit 7A2, mitochondrial [K02270]
  106978596: cytochrome c oxidase subunit 7c [K02272]
  106981758: cytochrome c oxidase subunit 8 [K02273]
  PSMA1 (106989118): proteasome subunit alpha type-1 isoform X1 [K02725; EC 3.4.25.1]
  PSMA2 (106977742): proteasome subunit alpha type-2 [K02726; EC 3.4.25.1]
  PSMA3 (106974593): proteasome subunit alpha type-3 [K02727; EC 3.4.25.1]
  PSMA4 (106988494): proteasome subunit alpha type-4 [K02728; EC 3.4.25.1]
  PSMA5 (106977738): proteasome subunit alpha type-5 [K02729; EC 3.4.25.1]
  PSMA6 (106965510): proteasome subunit alpha type-6 isoform X1 [K02730; EC 3.4.25.1]
  PSMA7 (106969910): proteasome subunit alpha type-7 [K02731; EC 3.4.25.1]
  PSMA8 (106978472): proteasome subunit alpha-type 8 [K02731; EC 3.4.25.1]
  PSMB1 (106978656): proteasome subunit beta type-1 [K02732; EC 3.4.25.1]
  PSMB2 (106973239): proteasome subunit beta type-2 isoform X1 [K02734; EC 3.4.25.1]
  PSMB3 (106980496): proteasome subunit beta type-3 [K02735; EC 3.4.25.1]
  PSMB4 (106979577): proteasome subunit beta type-4 [K02736; EC 3.4.25.1]
  PSMB5 (106988237): proteasome subunit beta type-5 [K02737; EC 3.4.25.1]
  PSMB6 (106972399): proteasome subunit beta type-6 [K02738; EC 3.4.25.1]
  PSMB7 (106965316): proteasome subunit beta type-7 [K02739; EC 3.4.25.1]
  POLR2A (106972432): DNA-directed RNA polymerase II subunit RPB1 [K03006; EC 2.7.7.6]
  106965311: LOW QUALITY PROTEIN: DNA-directed RNA polymerases I, II, and III subunit RPABC5 [K03007]
  POLR2L (113596797): DNA-directed RNA polymerases I, II, and III subunit RPABC5 [K03007]
  POLR2J (106980698): DNA-directed RNA polymerase II subunit RPB11-a [K03008]
  POLR2K (106980060): DNA-directed RNA polymerases I, II, and III subunit RPABC4 [K03009]
  POLR2B (106971661): DNA-directed RNA polymerase II subunit RPB2 [K03010; EC 2.7.7.6]
  POLR2C (106977005): DNA-directed RNA polymerase II subunit RPB3 [K03011]
  POLR2D (106966414): DNA-directed RNA polymerase II subunit RPB4 [K03012]
  POLR2E (106978086): DNA-directed RNA polymerases I, II, and III subunit RPABC1 [K03013]
  POLR2F (106981076): DNA-directed RNA polymerases I, II, and III subunit RPABC2 [K03014]
  POLR2G (106981683): DNA-directed RNA polymerase II subunit RPB7 [K03015]
  POLR2H (106983811): DNA-directed RNA polymerases I, II, and III subunit RPABC3 isoform X1 [K03016]
  POLR2I (106974708): DNA-directed RNA polymerase II subunit RPB9 isoform X1 [K03017]
  PSMD2 (106983801): 26S proteasome regulatory subunit N1 [K03028]
  PSMD4 (106980012): 26S proteasome regulatory subunit N10 [K03029]
  PSMD14 (106984610): 26S proteasome non-ATPase regulatory subunit 14 [K03030]
  PSMD8 (106980253): 26S proteasome regulatory subunit N12 [K03031]
  PSMD1 (106989227): 26S proteasome regulatory subunit N2 [K03032]
  PSMD3 (106980540): 26S proteasome regulatory subunit N3 [K03033]
  PSMD12 (106975332): 26S proteasome regulatory subunit N5 [K03035]
  PSMD11 (106985242): 26S proteasome regulatory subunit N6 [K03036]
  PSMD6 (106968826): 26S proteasome regulatory subunit N7 [K03037]
  PSMD7 (106972200): 26S proteasome regulatory subunit N8 [K03038]
  PSMD13 (106987956): 26S proteasome regulatory subunit N9 [K03039]
  PSMC2 (106972735): 26S proteasome regulatory subunit T1 [K03061]
  PSMC1 (106989365): 26S proteasome regulatory subunit 4 [K03062]
  PSMC4 (106979635): 26S proteasome regulatory subunit T3 [K03063]
  PSMC6 (106981963): 26S proteasome regulatory subunit T4 [K03064]
  PSMC3 (106978017): 26S proteasome regulatory subunit T5 [K03065]
  PSMC5 (106978694): 26S proteasome regulatory subunit T6 [K03066]
  TBPL1 (106976865): TATA box-binding protein-like 1 isoform X1 [K03120]
  TBP (106978655): TATA-box-binding protein [K03120]
  TBPL2 (106984326): TATA box-binding protein-like 2 [K03120]
  TAF4 (106969912): transcription initiation factor TFIID subunit 4 [K03129]
  TAF4B (106978469): transcription initiation factor TFIID subunit 4B isoform X1 [K03129]
  TRAF2 (106989490): TNF receptor-associated factor 2 isoform X1 [K03173; EC 2.3.2.27]
  ND1 (2654018): NADH dehydrogenase subunit 1 [K03878; EC 7.1.1.2]
  ND2 (2654019): NADH dehydrogenase subunit 2 [K03879; EC 7.1.1.2]
  ND3 (2654022): NADH dehydrogenase subunit 3 [K03880; EC 7.1.1.2]
  ND4 (2654024): NADH dehydrogenase subunit 4 [K03881; EC 7.1.1.2]
  ND4L (2654023): NADH dehydrogenase subunit 4L [K03882; EC 7.1.1.2]
  ND5 (2654012): NADH dehydrogenase subunit 5 [K03883; EC 7.1.1.2]
  ND6 (2654013): NADH dehydrogenase subunit 6 [K03884; EC 7.1.1.2]
  NDUFS1 (106976705): NADH-ubiquinone oxidoreductase 75 kDa subunit, mitochondrial [K03934; EC 7.1.1.2]
  NDUFS2 (106978535): NADH dehydrogenase [ubiquinone] iron-sulfur protein 2, mitochondrial [K03935; EC 7.1.1.2]
  NDUFS3 (106978014): NADH dehydrogenase [ubiquinone] iron-sulfur protein 3, mitochondrial [K03936; EC 7.1.1.2]
  NDUFS4 (106987822): NADH dehydrogenase (ubiquinone) Fe-S protein 4 [K03937]
  NDUFS5 (106973277): NADH dehydrogenase (ubiquinone) Fe-S protein 5 [K03938]
  NDUFS6 (106985116): NADH dehydrogenase (ubiquinone) Fe-S protein 6 [K03939]
  NDUFS7 (106983725): NADH dehydrogenase [ubiquinone] iron-sulfur protein 7, mitochondrial [K03940; EC 7.1.1.2]
  NDUFS8 (106971093): NADH dehydrogenase [ubiquinone] iron-sulfur protein 8, mitochondrial isoform X1 [K03941; EC 7.1.1.2]
  NDUFV1 (106971097): NADH dehydrogenase [ubiquinone] flavoprotein 1, mitochondrial [K03942; EC 7.1.1.2]
  NDUFV2 (106965538): NADH dehydrogenase [ubiquinone] flavoprotein 2, mitochondrial [K03943; EC 7.1.1.2]
  NDUFV3 (106985643): NADH dehydrogenase (ubiquinone) flavoprotein 3 [K03944]
  NDUFA2 (106967613): NADH dehydrogenase (ubiquinone) 1 alpha subcomplex subunit 2 [K03946]
  NDUFA3 (106980905): NADH dehydrogenase (ubiquinone) 1 alpha subcomplex subunit 3 [K03947]
  NDUFA5 (106970647): NADH dehydrogenase (ubiquinone) 1 alpha subcomplex subunit 5 [K03949]
  NDUFA6 (106979939): NADH dehydrogenase (ubiquinone) 1 alpha subcomplex subunit 6 [K03950]
  NDUFA7 (106970812): NADH dehydrogenase (ubiquinone) 1 alpha subcomplex subunit 7 [K03951]
  NDUFA8 (106986639): NADH dehydrogenase (ubiquinone) 1 alpha subcomplex subunit 8 [K03952]
  NDUFA9 (106965376): NADH dehydrogenase (ubiquinone) 1 alpha subcomplex subunit 9 [K03953]
  NDUFA10 (106984576): NADH dehydrogenase (ubiquinone) 1 alpha subcomplex subunit 10 [K03954]
  NDUFAB1 (106970452): NADH dehydrogenase (ubiquinone) 1 alpha/beta subcomplex 1, acyl-carrier protein [K03955]
  NDUFA11 (106975443): NADH dehydrogenase (ubiquinone) 1 alpha subcomplex subunit 11 [K03956]
  NDUFB1 (106987907): NADH dehydrogenase (ubiquinone) 1 beta subcomplex subunit 1 [K03957]
  NDUFB2 (106970440): NADH dehydrogenase (ubiquinone) 1 beta subcomplex subunit 2 [K03958]
  NDUFB3 (106987992): NADH dehydrogenase (ubiquinone) 1 beta subcomplex subunit 3 [K03959]
  NDUFB4 (106975429): NADH dehydrogenase (ubiquinone) 1 beta subcomplex subunit 4 [K03960]
  NDUFB5 (106973888): NADH dehydrogenase (ubiquinone) 1 beta subcomplex subunit 5 [K03961]
  NDUFB6 (106976043): NADH dehydrogenase (ubiquinone) 1 beta subcomplex subunit 6 [K03962]
  NDUFB7 (113596581): NADH dehydrogenase (ubiquinone) 1 beta subcomplex subunit 7 [K03963]
  NDUFB8 (106966869): NADH dehydrogenase (ubiquinone) 1 beta subcomplex subunit 8 [K03964]
  NDUFB9 (106986567): NADH dehydrogenase (ubiquinone) 1 beta subcomplex subunit 9 [K03965]
  NDUFB10 (106982778): NADH dehydrogenase (ubiquinone) 1 beta subcomplex subunit 10 [K03966]
  NDUFC1 (106976195): NADH dehydrogenase (ubiquinone) 1 subunit C1 [K03967]
  NDUFC2 (106980810): NADH dehydrogenase (ubiquinone) 1 subunit C2 [K03968]
  BDNF (106970278): LOW QUALITY PROTEIN: brain-derived neurotrophic factor [K04355]
  CASP8 (106987995): caspase-8 [K04398; EC 3.4.22.61]
  CASP9 (106975594): caspase-9 isoform X1 [K04399; EC 3.4.22.62]
  MAP3K10 (106979597): mitogen-activated protein kinase kinase kinase 10 [K04418; EC 2.7.11.25]
  MAP3K5 (106983673): mitogen-activated protein kinase kinase kinase 5 isoform X1 [K04426; EC 2.7.11.25]
  MAP2K7 (106970785): dual specificity mitogen-activated protein kinase kinase 7 isoform X1 [K04431; EC 2.7.12.2]
  MAPK9 (106969894): mitogen-activated protein kinase 9 isoform X1 [K04440; EC 2.7.11.24]
  MAPK10 (106970668): mitogen-activated protein kinase 10 isoform X3 [K04440; EC 2.7.11.24]
  MAPK8 (106989581): mitogen-activated protein kinase 8 isoform X1 [K04440; EC 2.7.11.24]
  TP53 (106972437): tumor protein p53 [K04451]
  CREBBP (106978741): CREB-binding protein isoform X1 [K04498; EC 2.3.1.48]
  EP300 (106979918): histone acetyltransferase p300 [K04498; EC 2.3.1.48]
  HTT (106978831): huntingtin isoform X1 [K04533]
  HIP1 (106980723): huntingtin-interacting protein 1 [K04559]
  STX1A (106977514): syntaxin-1A isoform X2 [K04560]
  SOD2 (106965977): superoxide dismutase [Mn], mitochondrial [K04564; EC 1.15.1.1]
  SOD1 (113594397): superoxide dismutase [Cu-Zn] [K04565; EC 1.15.1.1]
  GRM5 (106967780): LOW QUALITY PROTEIN: metabotropic glutamate receptor 5 [K04604]
  GNAQ (106975317): guanine nucleotide-binding protein G(q) subunit alpha [K04634]
  IFT57 (106972215): intraflagellar transport protein 57 [K04638]
  CLTA (106981285): clathrin light chain A isoform X3 [K04644]
  CLTB (106975395): clathrin light chain B isoform X1 [K04645]
  CLTC (106972692): clathrin heavy chain 1 isoform X1 [K04646]
  CLTCL1 (106983628): clathrin heavy chain 2 isoform X1 [K04646]
  HAP1 (106972559): LOW QUALITY PROTEIN: huntingtin-associated protein 1 [K04647]
  DCTN1 (106988582): dynactin subunit 1 isoform X3 [K04648]
  SP1 (106983094): transcription factor Sp1 [K04684]
  CACNA1B (106986735): voltage-dependent calcium channel N type alpha-1B [K04849]
  ITPR1 (106978946): inositol 1,4,5-triphosphate receptor type 1 [K04958]
  KCNJ10 (106985589): potassium inwardly-rectifying channel subfamily J member 10 [K05003]
  GRIA1 (106967642): glutamate receptor 1 isoform X1 [K05197]
  GRIA2 (106986586): glutamate receptor 2 isoform X3 [K05198]
  GRIA3 (106972822): glutamate receptor 3 isoform X1 [K05199]
  GRIA4 (106976499): glutamate receptor 4 isoform X1 [K05200]
  GRIN1 (106989187): glutamate receptor ionotropic, NMDA 1 [K05208]
  GRIN2B (106965657): glutamate receptor ionotropic, NMDA 2B [K05210]
  SLC1A2 (106976935): solute carrier family 1 (glial high affinity glutamate transporter), member 2 [K05613]
  SLC1A3 (106980189): excitatory amino acid transporter 1 [K05614]
  TGM2 (106974485): protein-glutamine gamma-glutamyltransferase 2 [K05625; EC 2.3.2.13]
  PLCB2 (106968579): 1-phosphatidylinositol 4,5-bisphosphate phosphodiesterase beta-2 isoform X1 [K05858; EC 3.1.4.11]
  PLCB4 (106976431): 1-phosphatidylinositol 4,5-bisphosphate phosphodiesterase beta-4 isoform X1 [K05858; EC 3.1.4.11]
  PLCB1 (106976432): 1-phosphatidylinositol 4,5-bisphosphate phosphodiesterase beta-1 isoform X1 [K05858; EC 3.1.4.11]
  PLCB3 (106981698): 1-phosphatidylinositol 4,5-bisphosphate phosphodiesterase beta-3 isoform X1 [K05858; EC 3.1.4.11]
  VDAC1 (106984918): voltage-dependent anion channel protein 1 [K05862]
  106970551: solute carrier family 25 (mitochondrial adenine nucleotide translocator), member 4/5/6/31 [K05863]
  SLC25A5 (106970899): solute carrier family 25 (mitochondrial adenine nucleotide translocator), member 4/5/6/31 [K05863]
  SLC25A6 (106982044): solute carrier family 25 (mitochondrial adenine nucleotide translocator), member 4/5/6/31 [K05863]
  SLC25A4 (106982226): solute carrier family 25 (mitochondrial adenine nucleotide translocator), member 4/5/6/31 [K05863]
  SLC25A31 (106988175): solute carrier family 25 (mitochondrial adenine nucleotide translocator), member 4/5/6/31 [K05863]
  CREB1 (106967098): cyclic AMP-responsive element-binding protein 1 isoform X3 [K05870]
  HDAC2 (106968918): histone deacetylase 2 isoform X1 [K06067; EC 3.5.1.98]
  HDAC1 (106982428): histone deacetylase 1 isoform X1 [K06067; EC 3.5.1.98]
  ADRM1 (106969932): 26S proteasome regulatory subunit N13 [K06691]
  PSMD9 (106967553): 26S proteasome regulatory subunit N4 [K06693]
  PPARGC1A (106986838): peroxisome proliferator-activated receptor gamma coactivator 1-alpha isoform X2 [K07202]
  MTOR (106984907): serine/threonine-protein kinase mTOR isoform X2 [K07203; EC 2.7.11.1]
  TUBA8 (106968459): tubulin alpha-8 chain [K07374]
  TUBA1B (106969282): tubulin alpha-1B chain [K07374]
  106969284: tubulin alpha-1A chain [K07374]
  106969285: tubulin alpha-1C chain isoform X1 [K07374]
  TUBA4A (106970047): tubulin alpha-4A chain [K07374]
  106972801: LOW QUALITY PROTEIN: tubulin alpha-8 chain [K07374]
  106983635: tubulin alpha-3 chain [K07374]
  TUBAL3 (106988132): tubulin alpha chain-like 3 isoform X2 [K07374]
  128313779: tubulin alpha-3 chain [K07374]
  TUBB (106966617): tubulin beta chain [K07375]
  TUBB1 (106969918): tubulin beta-1 chain isoform X1 [K07375]
  106973526: tubulin beta-3 chain [K07375]
  TUBB4A (106975433): tubulin beta-4A chain [K07375]
  TUBB2A (106976143): tubulin beta-2A chain isoform X1 [K07375]
  106976166: tubulin beta-2B chain [K07375]
  TUBB6 (106981467): tubulin beta-6 chain isoform X1 [K07375]
  TUBB4B (106989054): tubulin beta-4B chain [K07375]
  ULK2 (106981411): serine/threonine-protein kinase ULK2 isoform X1 [K08269; EC 2.7.11.1]
  ATG13 (106978034): autophagy-related protein 13 isoform X1 [K08331]
  PIK3R4 (106971603): phosphoinositide 3-kinase regulatory subunit 4 [K08333; EC 2.7.11.1]
  BECN1 (106972618): beclin-1 isoform X1 [K08334]
  BECN2 (106975548): beclin-2 [K08334]
  PPARG (106977134): peroxisome proliferator-activated receptor gamma isoform X1 [K08530]
  106973875: cytochrome c [K08738]
  106982840: cytochrome c [K08738]
  106986613: cytochrome c [K08738]
  128316364: cytochrome c [K08738]
  UCP1 (106976187): mitochondrial brown fat uncoupling protein 1 [K08769]
  ERN1 (106978670): serine/threonine-protein kinase/endoribonuclease IRE1 isoform X1 [K08852; EC 2.7.11.1, 3.1.26.-]
  CREB5 (106987665): cyclic AMP-responsive element-binding protein 5 isoform X6 [K09047]
  CREB3L2 (106970423): cyclic AMP-responsive element-binding protein 3-like protein 2 isoform X1 [K09048]
  CREB3L3 (106975473): cyclic AMP-responsive element-binding protein 3-like protein 3 isoform X1 [K09048]
  CREB3L1 (106978069): cyclic AMP-responsive element-binding protein 3-like protein 1 [K09048]
  CREB3 (106981255): cyclic AMP-responsive element-binding protein 3 [K09048]
  CREB3L4 (106987262): cyclic AMP-responsive element-binding protein 3-like protein 4 isoform X1 [K09048]
  REST (106971663): RE1-silencing transcription factor [K09222]
  PPIF (106969697): peptidyl-prolyl cis-trans isomerase F, mitochondrial isoform X1 [K09565; EC 5.2.1.8]
  BBC3 (106973568): bcl-2-binding component 3 [K10132]
  KIF5C (106971520): kinesin heavy chain [K10396; EC 5.6.1.3]
  KIF5A (106975864): kinesin heavy chain isoform X1 [K10396; EC 5.6.1.3]
  KIF5B (106977160): kinesin-1 heavy chain isoform X1 [K10396; EC 5.6.1.3]
  KLC3 (106973599): kinesin light chain 3 isoform X1 [K10407]
  KLC4 (106974035): kinesin light chain 4 [K10407]
  DNAH3 (106970519): dynein axonemal heavy chain 3 [K10408]
  DNAH10 (106978356): dynein axonemal heavy chain 10 isoform X1 [K10408]
  DNAI1 (106975826): dynein axonemal intermediate chain 1 [K10409]
  DNALI1 (106973260): dynein axonemal light intermediate chain 1 [K10410]
  DNAL1 (106974441): dynein axonemal light chain 1 [K10411]
  DNAL4 (106981085): dynein axonemal light chain 4 [K10412]
  DCTN2 (106975863): dynactin 2 [K10424]
  DCTN3 (106975746): dynactin 3 [K10425]
  DCTN4 (106985403): dynactin 4 [K10426]
  DCTN5 (106970496): dynactin 5 [K10427]
  DCTN6 (106966559): dynactin 6 [K10428]
  SEM1 (106970010): 26S proteasome complex subunit SEM1 [K10881]
  SEM1 (106988833): LOW QUALITY PROTEIN: 26S proteasome complex subunit SEM1 [K10881]
  113598549: 26S proteasome complex subunit SEM1-like [K10881]
  DNAI2 (106984303): dynein axonemal intermediate chain 2 [K11143]
  NDUFB11 (106972661): NADH dehydrogenase (ubiquinone) 1 beta subcomplex subunit 11 [K11351]
  NDUFA13 (106969063): NADH dehydrogenase (ubiquinone) 1 alpha subcomplex subunit 13 [K11353]
  SIN3A (106979432): paired amphipathic helix protein Sin3a [K11644]
  AP2A1 (106983113): AP-2 complex subunit alpha-1 isoform X1 [K11824]
  AP2A2 (106988894): AP-2 complex subunit alpha-2 isoform X3 [K11824]
  AP2B1 (106980428): AP-2 complex subunit beta isoform X1 [K11825]
  AP2M1 (106983803): AP-2 complex subunit mu [K11826]
  AP2S1 (106973572): AP-2 complex subunit sigma isoform X1 [K11827]
  DLG4 (106972413): disks large homolog 4 isoform X7 [K11828]
  RCOR1 (106975956): REST corepressor 1 [K11829]
  TFAM (106973133): transcription factor A, mitochondrial isoform X1 [K11830]
  NRF1 (106973916): nuclear respiratory factor 1 isoform X1 [K11831]
  VDAC2 (106969683): voltage-dependent anion channel protein 2 [K15040]
  106976249: voltage-dependent anion channel protein 3 [K15041]
  VDAC3 (106990014): voltage-dependent anion channel protein 3 [K15041]
  ACTR1A (106966895): alpha-centractin [K16575]
  ACTR1B (106976680): beta-centractin [K16575]
  ACTR10 (106974595): actin-related protein 10 [K16576]
  RB1CC1 (106974082): RB1-inducible coiled-coil protein 1 isoform X1 [K17589]
  ATG14 (106984342): beclin 1-associated autophagy-related key regulator [K17889]
  ATG2A (106971157): autophagy-related protein 2 homolog A isoform X1 [K17906]
  ATG2B (106972195): autophagy-related protein 2 homolog B isoform X1 [K17906]
  WIPI1 (106975308): WD repeat domain phosphoinositide-interacting protein 1 isoform X1 [K17908]
  WIPI2 (106984491): WD repeat domain phosphoinositide-interacting protein 2 [K17908]
  AMBRA1 (106978066): activating molecule in BECN1-regulated autophagy protein 1 isoform X1 [K17985]
  ATG101 (106986456): autophagy-related protein 101 [K19730]
  NRBF2 (106989876): nuclear receptor-binding factor 2 isoform X1 [K21246]
  ULK1 (106979514): serine/threonine-protein kinase ULK1 isoform X2 [K21357; EC 2.7.11.1]
